L-isoleucine biosynthesis I (from threonine)

Organism: Cicer arietinum ICC4958
Source: Carietinum_icc4958Cyc enzyme list, placed on PMN pathways by enzyme name (computationally predicted pathway/genome database)

Identifier: ILEUSYN-PWY
Pathway class: L-isoleucine Biosynthesis
Part of: superpathway of branched chain amino acid biosynthesis; superpathway of L-isoleucine biosynthesis I; superpathway of isoleucine and valine biosynthesis
Linked pathways: L-threonine -> L-threonine biosynthesis
Evidence in the reference record: experimental

Summary (from the reference record of this pathway):
All three branched-chain amino acids, leucine, isoleucine and valine, are essential amino acids, which human and animals must obtain from their diet. The biosynthesis pathways in plants are largely inferred from microbial pathways. Valine and leucine are both derived from pyruvate. Their biosynthesis shares the same initial steps. On the other hand, isoleucine is derived from threonine. However, the isoleucine biosynthesis pathway is almost parallel to valine biosynthesis, except for its first step which involves a threonine deaminase. These two pathways share four common enzymes, each enzyme has dual substrate specificity. Many steps in the branched-chain amino acid biosynthesis pathways are commercially significant targets for herbicides. They include threonine deaminase, acetolactate synthase, and ketol-acid reductoisomerase. This pathway occurs in plastids.

Steps:
1. L-threonine => (Z)-2-aminobutenoate + H2O (RXN-15122)
   enzyme: threonine deaminase, encoded by Ca_09546, Ca_11382, Ca_11758
2. (Z)-2-aminobutenoate => 2-iminobutanoate (RXN-15121; spontaneous)
3. 2-iminobutanoate + H2O => 2-oxobutanoate + ammonium (EC 3.5.99.10; RXN-15123; spontaneous)
   follows step 1
4. H+ + pyruvate + 2-oxobutanoate => (S)-2-aceto-2-hydroxybutanoate + CO2 (EC 2.2.1.6; ACETOOHBUTSYN-RXN)
   no enzyme is linked to this step in the database
   follows step 1
5. H+ + (S)-2-aceto-2-hydroxybutanoate + NADPH => (R)-2,3-dihydroxy-3-methylpentanoate + NADP+ (EC 1.1.1.86; ACETOOHBUTREDUCTOISOM-RXN)
   no enzyme is linked to this step in the database
6. (R)-2,3-dihydroxy-3-methylpentanoate => (3S)-3-methyl-2-oxopentanoate + H2O (EC 4.2.1.9; DIHYDROXYMETVALDEHYDRAT-RXN)
   no enzyme is linked to this step in the database
7. L-glutamate + (3S)-3-methyl-2-oxopentanoate => L-isoleucine + 2-oxoglutarate (EC 2.6.1.42; BRANCHED-CHAINAMINOTRANSFERILEU-RXN)
   no enzyme is linked to this step in the database

Genes (3): Ca_09546, Ca_11382, Ca_11758
